Lyases: phosphorus-oxygen lyases (EC 4.6) in the metabolic network rhea_XANCP of Xanthomonas campestris pv. campestris (strain ATCC 33913 / DSM 3586 / NCPPB 528 / LMG 568 / P 25)

- cyclic pyranopterin monophosphate synthase: (8S)-3',8-cyclo-7,8-dihydroguanosine 5'-triphosphate <=> cyclic pyranopterin phosphate + diphosphate [generic compartment 1]. Genes: XCC0997. EC 4.6.1.17
- 2-C-methyl-D-erythritol 2,4-cyclodiphosphate synthase: CMP + 2-C-methyl-D-erythritol 2,4-cyclic diphosphate <=> 4-CDP-2-C-methyl-D-erythritol 2-phosphate [generic compartment 1]. Genes: XCC1703. EC 4.6.1.12
